L-methionine biosynthesis via salvage pathway in Spirosoma fluviale

Class: Amino-acid biosynthesis. Proteins placed by automatic annotation (unreviewed entries).

Other members. Genes: SAMN06269250_3544 (A0A286G5G7)
